Pathway: Flagellar assembly - Carnobacterium sp. 17-4
KEGG pathway crn02040
Organism: Carnobacterium sp. 17-4 (Prokaryotes > Bacteria > Bacilli > Carnobacterium)
Genes are placed on KEGG's reference pathway by orthology. The organism may not use every step.
Class: Cellular Processes > Cell motility

## Genes
  flgB (CAR_c20000): flagellar basal-body rod protein FlgB [K02387]
  flgC (CAR_c19990): flagellar basal-body rod protein FlgC [K02388]
  ylxG (CAR_c19910): flagellar basal-body rod modification protein FlgD [K02389]
  flgE (CAR_c19890): flagellar hook protein FlgE [K02390]
  flhO (CAR_c19770): flagellar basal-body rod protein FlgF [K02391]
  flgG (CAR_c19760): flagellar basal-body rod protein FlgG [K02392]
  flgK (CAR_c20080): flagellar hook-associated protein 1 [K02396]
  flgL (CAR_c20070): flagellar hook-associated protein 3 FlgL [K02397]
  flhA (CAR_c19790): flagellar biosynthesis protein FlhA [K02400]
  flhB (CAR_c19800): flagellar biosynthesis protein FlhB [K02401]
  sigD (CAR_c19780): RNA polymerase sigma factor FliA [K02405]
  hag (CAR_c20050): flagellin [K02406]
  fliD (CAR_c20030): flagellar hook-associated protein 2 [K02407]
  fliE (CAR_c19980): flagellar hook-basal body complex protein FliE [K02408]
  fliF (CAR_c19970): flagellar M-ring protein FliF [K02409]
  fliG (CAR_c19960): flagellar motor switch protein FliG [K02410]
  fliH (CAR_c19950): flagellar assembly protein FliH [K02411]
  fliI (CAR_c19940): flagellum-specific ATP synthase [K02412; EC 7.4.2.8]
  fliJ (CAR_c19930): flagellar protein FliJ [K02413]
  fliL (CAR_c19850): flagellar protein FliL [K02415]
  fliM (CAR_c20120): flagellar motor switch protein FliM [K02416]
  fliY (CAR_c20110): flagellar motor switch protein FliN [K02417]
  fliP (CAR_c19830): flagellar biosynthesis protein FliP [K02419]
  fliQ (CAR_c19820): flagellar biosynthesis protein FliQ [K02420]
  fliR (CAR_c19810): flagellar biosynthesis protein FliR [K02421]
  fliS (CAR_c20010): flagellar secretion chaperone FliS [K02422]
  yxeM (CAR_c04710): L-cystine transport system substrate-binding protein [K02424]
  yckB (CAR_c18890): L-cystine transport system substrate-binding protein [K02424]
  motA (CAR_c19180): chemotaxis protein MotA [K02556]
  motP (CAR_c19870): chemotaxis protein MotA [K02556]
  motB (CAR_c19170): chemotaxis protein MotB [K02557]
  ytxE (CAR_c19860): chemotaxis protein MotB [K02557]
  rpoD (CAR_c11690): RNA polymerase primary sigma factor [K03086]
  sigL (CAR_c05830): RNA polymerase sigma-54 factor [K03092]
